Organism: Boechera stricta
Source: PlantRegMap
Method: promoter scan with the factor's binding motif, no further support

Genes with the motif in their promoter (1395):
Bostr.0124s0042, Bostr.0124s0046, Bostr.0124s0051, Bostr.0124s0057, Bostr.0124s0063, Bostr.0124s0087, Bostr.0124s0088, Bostr.0124s0110, Bostr.0124s0130, Bostr.0124s0153, Bostr.0124s0155, Bostr.0124s0169, Bostr.0124s0179, Bostr.0556s0008, Bostr.0556s0013, Bostr.0556s0024, Bostr.0556s0026, Bostr.0556s0164, Bostr.0556s0171, Bostr.0556s0190, Bostr.0556s0215, Bostr.0556s0219, Bostr.0556s0221, Bostr.0556s0229, Bostr.0556s0235,
Bostr.0556s0247, Bostr.0556s0297, Bostr.0556s0307, Bostr.0556s0347, Bostr.0556s0353, Bostr.0556s0365, Bostr.0556s0400, Bostr.0556s0414, Bostr.0556s0415, Bostr.0556s0450, Bostr.0556s0462, Bostr.0556s0499, Bostr.0556s0501, Bostr.0556s0505, Bostr.0556s0511, Bostr.0556s0541, Bostr.0556s0584, Bostr.0556s0609, Bostr.0556s0634, Bostr.0556s0644, Bostr.0556s0658, Bostr.0556s0659, Bostr.0556s0669, Bostr.0568s0059, Bostr.0568s0067,
Bostr.0568s0075, Bostr.0568s0091, Bostr.0568s0095, Bostr.0568s0101, Bostr.0568s0131, Bostr.0568s0132, Bostr.0568s0148, Bostr.0568s0162, Bostr.0568s0181, Bostr.0568s0186, Bostr.0568s0203, Bostr.0568s0217, Bostr.0568s0270, Bostr.0568s0285, Bostr.0568s0288, Bostr.0568s0293, Bostr.0568s0294, Bostr.0568s0306, Bostr.0568s0377, Bostr.0568s0416, Bostr.0568s0417, Bostr.0568s0420, Bostr.0568s0421, Bostr.0568s0447, Bostr.0568s0456,
Bostr.0568s0481, Bostr.0568s0517, Bostr.0568s0519, Bostr.0568s0523, Bostr.0568s0546, Bostr.0597s0021, Bostr.0597s0029, Bostr.0597s0037, Bostr.0597s0049, Bostr.0597s0067, Bostr.0597s0078, Bostr.0597s0088, Bostr.0597s0095, Bostr.0597s0144, Bostr.0597s0147, Bostr.0597s0151, Bostr.0597s0182, Bostr.0597s0202, Bostr.0697s0001, Bostr.0697s0068, Bostr.0697s0114, Bostr.0697s0124, Bostr.10040s0032, Bostr.10040s0116, Bostr.10040s0122,
Bostr.10040s0126, Bostr.10040s0146, Bostr.10040s0152, Bostr.10040s0163, Bostr.10040s0197, Bostr.10040s0210, Bostr.10040s0231, Bostr.10040s0238, Bostr.10040s0306, Bostr.10040s0307, Bostr.10040s0343, Bostr.10040s0349, Bostr.10058s0051, Bostr.10058s0054, Bostr.10064s0026, Bostr.10064s0052, Bostr.10064s0075, Bostr.10064s0077, Bostr.10089s0003, Bostr.10089s0007, Bostr.10089s0017, Bostr.10089s0033, Bostr.10199s0013, Bostr.10199s0037, Bostr.10199s0076,
Bostr.10199s0081, Bostr.10199s0105, Bostr.10199s0106, Bostr.10199s0114, Bostr.10199s0126, Bostr.10273s0061, Bostr.10273s0068, Bostr.10273s0074, Bostr.10273s0081, Bostr.10273s0085, Bostr.10273s0096, Bostr.10273s0097, Bostr.10273s0131, Bostr.10273s0178, Bostr.10273s0179, Bostr.10273s0207, Bostr.10273s0253, Bostr.10273s0256, Bostr.10273s0274, Bostr.10273s0289, Bostr.10273s0315, Bostr.10273s0363, Bostr.10273s0369, Bostr.10273s0397, Bostr.10273s0401,
Bostr.10273s0405, Bostr.10273s0420, Bostr.10273s0445, Bostr.10273s0475, Bostr.10273s0476, Bostr.1040s0022, Bostr.1040s0026, Bostr.1040s0039, Bostr.1040s0042, Bostr.10689s0041, Bostr.10689s0064, Bostr.10689s0065, Bostr.10689s0080, Bostr.10689s0086, Bostr.10689s0098, Bostr.10689s0100, Bostr.10689s0111, Bostr.10689s0128, Bostr.10875s0001, Bostr.11568s0005, Bostr.11568s0008, Bostr.11774s0006, Bostr.11793s0002, Bostr.11793s0007, Bostr.11793s0044,
Bostr.11793s0075, Bostr.11793s0092, Bostr.11793s0097, Bostr.11793s0124, Bostr.12302s0003, Bostr.12302s0027, Bostr.12302s0049, Bostr.12302s0132, Bostr.12302s0143, Bostr.12302s0163, Bostr.12645s0042, Bostr.12659s0015, Bostr.12659s0063, Bostr.12659s0078, Bostr.12659s0079, Bostr.12659s0080, Bostr.12659s0131, Bostr.12659s0178, Bostr.12659s0187, Bostr.12659s0188, Bostr.12659s0211, Bostr.12659s0218, Bostr.12659s0239, Bostr.12659s0280, Bostr.12659s0284,
Bostr.12659s0291, Bostr.12659s0293, Bostr.12659s0295, Bostr.12659s0300, Bostr.12659s0358, Bostr.12659s0367, Bostr.12659s0381, Bostr.12659s0382, Bostr.12659s0399, Bostr.12659s0408, Bostr.12659s0420, Bostr.12722s0040, Bostr.13083s0037, Bostr.13129s0013, Bostr.13129s0043, Bostr.13129s0049, Bostr.13129s0059, Bostr.13129s0079, Bostr.13129s0090, Bostr.13129s0117, Bostr.13129s0131, Bostr.13129s0144, Bostr.13129s0154, Bostr.13129s0159, Bostr.13129s0180,
Bostr.13129s0186, Bostr.13129s0203, Bostr.13129s0223, Bostr.13129s0232, Bostr.13129s0241, Bostr.13129s0288, Bostr.13129s0310, Bostr.13129s0338, Bostr.13129s0380, Bostr.13129s0388, Bostr.13129s0401, Bostr.13129s0428, Bostr.13129s0437, Bostr.13129s0464, Bostr.13129s0488, Bostr.13158s0011, Bostr.13158s0020, Bostr.13158s0027, Bostr.13158s0046, Bostr.13158s0058, Bostr.13158s0112, Bostr.13158s0135, Bostr.13158s0159, Bostr.13158s0183, Bostr.13158s0185,
Bostr.13158s0189, Bostr.13158s0194, Bostr.13158s0214, Bostr.13158s0230, Bostr.13158s0267, Bostr.13158s0324, Bostr.13158s0330, Bostr.13158s0332, Bostr.13158s0338, Bostr.13158s0339, Bostr.13158s0342, Bostr.13175s0031, Bostr.13175s0032, Bostr.13175s0058, Bostr.13175s0071, Bostr.13175s0072, Bostr.13175s0083, Bostr.13175s0106, Bostr.13208s0046, Bostr.13275s0001, Bostr.13404s0003, Bostr.13404s0020, Bostr.13404s0053, Bostr.13671s0024, Bostr.13671s0025,
Bostr.13671s0054, Bostr.13671s0063, Bostr.13671s0078, Bostr.13671s0087, Bostr.13671s0108, Bostr.13671s0114, Bostr.13671s0126, Bostr.13671s0134, Bostr.13671s0161, Bostr.13671s0175, Bostr.13671s0242, Bostr.13671s0243, Bostr.13671s0253, Bostr.13671s0256, Bostr.13671s0282, Bostr.13671s0346, Bostr.13671s0352, Bostr.13671s0367, Bostr.13671s0381, Bostr.13671s0406, Bostr.13671s0416, Bostr.13671s0443, Bostr.13671s0448, Bostr.13671s0457, Bostr.13671s0473,
Bostr.13671s0486, Bostr.13671s0487, Bostr.14419s0008, Bostr.14419s0013, Bostr.14419s0040, Bostr.14419s0041, Bostr.14419s0043, Bostr.14419s0051, Bostr.14419s0052, Bostr.14419s0072, Bostr.1460s0001, Bostr.1460s0040, Bostr.1460s0043, Bostr.1460s0056, Bostr.1460s0077, Bostr.1460s0114, Bostr.1460s0117, Bostr.1460s0130, Bostr.1460s0141, Bostr.1460s0153, Bostr.1460s0170, Bostr.1460s0204, Bostr.1460s0205, Bostr.15654s0009, Bostr.15654s0011,
Bostr.15654s0037, Bostr.15654s0086, Bostr.15697s0003, Bostr.15697s0006, Bostr.15697s0036, Bostr.15697s0052, Bostr.15697s0062, Bostr.15697s0076, Bostr.15697s0133, Bostr.15697s0153, Bostr.15697s0163, Bostr.15697s0178, Bostr.15697s0179, Bostr.15697s0303, Bostr.15697s0334, Bostr.15697s0346, Bostr.15697s0353, Bostr.15697s0383, Bostr.15697s0410, Bostr.15697s0442, Bostr.15697s0469, Bostr.15697s0470, Bostr.15733s0001, Bostr.15774s0012, Bostr.15774s0069,
Bostr.15774s0079, Bostr.15774s0099, Bostr.15774s0103, Bostr.15774s0122, Bostr.15774s0147, Bostr.15774s0156, Bostr.15774s0169, Bostr.15774s0179, Bostr.15774s0204, Bostr.15774s0317, Bostr.15774s0325, Bostr.15774s0330, Bostr.15860s0006, Bostr.16335s0031, Bostr.17584s0016, Bostr.17584s0021, Bostr.17584s0022, Bostr.1774s0012, Bostr.18351s0032, Bostr.18351s0089, Bostr.18351s0111, Bostr.18351s0113, Bostr.18351s0140, Bostr.18351s0154, Bostr.18351s0169,
Bostr.18351s0189, Bostr.18351s0192, Bostr.18351s0216, Bostr.18351s0245, Bostr.18351s0251, Bostr.18351s0266, Bostr.18351s0293, Bostr.18351s0333, Bostr.18351s0338, Bostr.18351s0432, Bostr.18473s0007, Bostr.18473s0029, Bostr.18473s0033, Bostr.18473s0034, Bostr.18473s0061, Bostr.18473s0075, Bostr.18473s0082, Bostr.18473s0103, Bostr.18473s0121, Bostr.18473s0234, Bostr.18473s0249, Bostr.18473s0252, Bostr.18473s0274, Bostr.18473s0314, Bostr.18473s0325,
Bostr.18473s0339, Bostr.18473s0352, Bostr.18473s0358, Bostr.18473s0382, Bostr.18473s0384, Bostr.19046s0065, Bostr.19046s0075, Bostr.19046s0076, Bostr.19046s0092, Bostr.19046s0093, Bostr.19046s0099, Bostr.19046s0104, Bostr.19424s0024, Bostr.19424s0039, Bostr.19424s0045, Bostr.19424s0051, Bostr.19424s0059, Bostr.19424s0062, Bostr.19424s0068, Bostr.19424s0097, Bostr.19424s0101, Bostr.19424s0121, Bostr.19424s0189, Bostr.19424s0296, Bostr.19424s0300,
Bostr.19424s0305, Bostr.19424s0329, Bostr.19424s0331, Bostr.19424s0340, Bostr.19424s0351, Bostr.19424s0381, Bostr.19424s0383, Bostr.19424s0493, Bostr.19424s0553, Bostr.19424s0590, Bostr.19424s0602, Bostr.19424s0676, Bostr.19424s0702, Bostr.19424s0728, Bostr.19424s0746, Bostr.19424s0755, Bostr.19424s0788, Bostr.19424s0789, Bostr.19424s0797, Bostr.19424s0809, Bostr.19424s0826, Bostr.19424s0831, Bostr.19424s0832, Bostr.19424s0855, Bostr.19424s0883,
Bostr.19424s0885, Bostr.19424s0896, Bostr.19424s0932, Bostr.19424s0964, Bostr.19424s0985, Bostr.19424s1042, Bostr.19424s1045, Bostr.19424s1062, Bostr.19424s1069, Bostr.19424s1072, Bostr.19424s1092, Bostr.19424s1107, Bostr.19424s1150, Bostr.19424s1159, Bostr.19424s1160, Bostr.19424s1162, Bostr.19427s0007, Bostr.19427s0034, Bostr.19427s0040, Bostr.19427s0059, Bostr.20055s0008, Bostr.20055s0044, Bostr.20055s0049, Bostr.20055s0050, Bostr.20055s0051,
Bostr.20055s0054, Bostr.20055s0071, Bostr.20055s0072, Bostr.20129s0065, Bostr.20129s0069, Bostr.20129s0073, Bostr.20129s0075, Bostr.20129s0099, Bostr.20129s0106, Bostr.20129s0114, Bostr.20129s0115, Bostr.20129s0116, Bostr.20129s0159, Bostr.20129s0163, Bostr.20129s0181, Bostr.20129s0204, Bostr.20129s0222, Bostr.20129s0227, Bostr.20129s0233, Bostr.20129s0234, Bostr.20129s0248, Bostr.20129s0269, Bostr.20129s0278, Bostr.20129s0280, Bostr.20129s0285,
Bostr.20129s0294, Bostr.20129s0310, Bostr.20129s0356, Bostr.20129s0357, Bostr.20129s0386, Bostr.20129s0402, Bostr.20129s0418, Bostr.20129s0421, Bostr.20129s0457, Bostr.20129s0476, Bostr.20129s0485, Bostr.20129s0486, Bostr.20129s0493, Bostr.20129s0505, Bostr.20129s0512, Bostr.20129s0513, Bostr.20129s0517, Bostr.20129s0518, Bostr.20129s0530, Bostr.2021s0003, Bostr.2021s0024, Bostr.2021s0043, Bostr.2021s0064, Bostr.2021s0065, Bostr.2021s0078,
Bostr.2021s0097, Bostr.2021s0125, Bostr.20332s0003, Bostr.20505s0079, Bostr.20505s0106, Bostr.20505s0146, Bostr.20505s0154, Bostr.20505s0174, Bostr.20903s0018, Bostr.20903s0040, Bostr.20903s0046, Bostr.20903s0069, Bostr.20903s0077, Bostr.20903s0081, Bostr.20903s0193, Bostr.20910s0010, Bostr.20910s0017, Bostr.21132s0002, Bostr.21132s0005, Bostr.21132s0017, Bostr.2128s0032, Bostr.2128s0037, Bostr.2128s0047, Bostr.2128s0063, Bostr.2128s0066,
Bostr.2128s0080, Bostr.2128s0084, Bostr.2128s0117, Bostr.2128s0119, Bostr.2128s0124, Bostr.2128s0129, Bostr.2128s0132, Bostr.21554s0001, Bostr.21554s0003, Bostr.21942s0005, Bostr.21942s0016, Bostr.2199s0002, Bostr.2199s0012, Bostr.2199s0021, Bostr.2199s0025, Bostr.2199s0044, Bostr.22157s0009, Bostr.22157s0029, Bostr.22157s0034, Bostr.22157s0055, Bostr.22157s0070, Bostr.22157s0099, Bostr.22157s0120, Bostr.22157s0135, Bostr.22157s0145,
Bostr.22252s0033, Bostr.22252s0043, Bostr.22252s0069, Bostr.22252s0117, Bostr.22252s0127, Bostr.22252s0193, Bostr.22252s0194, Bostr.22252s0215, Bostr.22252s0228, Bostr.22252s0251, Bostr.22252s0264, Bostr.22252s0265, Bostr.22252s0280, Bostr.22252s0295, Bostr.22252s0305, Bostr.22252s0312, Bostr.22252s0319, Bostr.22252s0348, Bostr.22252s0350, Bostr.22252s0374, Bostr.22495s0006, Bostr.22495s0007, Bostr.22539s0003, Bostr.22628s0001, Bostr.23146s0001,
Bostr.23794s0014, Bostr.23794s0042, Bostr.23794s0061, Bostr.23794s0063, Bostr.23794s0079, Bostr.23794s0110, Bostr.23794s0125, Bostr.23794s0176, Bostr.23794s0217, Bostr.23794s0229, Bostr.23794s0234, Bostr.23794s0237, Bostr.23794s0275, Bostr.23794s0287, Bostr.23794s0293, Bostr.23794s0342, Bostr.23794s0363, Bostr.23794s0395, Bostr.23794s0418, Bostr.23794s0438, Bostr.23794s0443, Bostr.23794s0451, Bostr.23794s0462, Bostr.23794s0464, Bostr.23794s0472,
Bostr.23794s0485, Bostr.23794s0496, Bostr.23794s0508, Bostr.23794s0514, Bostr.23794s0572, Bostr.23794s0592, Bostr.23794s0593, Bostr.23794s0624, Bostr.23794s0637, Bostr.23794s0649, Bostr.23794s0699, Bostr.23794s0708, Bostr.23794s0712, Bostr.23794s0759, Bostr.2392s0022, Bostr.2392s0038, Bostr.23997s0001, Bostr.23997s0014, Bostr.24340s0012, Bostr.24399s0001, Bostr.24399s0007, Bostr.24399s0037, Bostr.24399s0045, Bostr.24513s0018, Bostr.24513s0078,
Bostr.24513s0087, Bostr.24513s0092, Bostr.24513s0099, Bostr.24513s0111, Bostr.24513s0114, Bostr.24513s0123, Bostr.24513s0127, Bostr.24513s0175, Bostr.24513s0177, Bostr.24513s0178, Bostr.24513s0190, Bostr.24513s0209, Bostr.24513s0216, Bostr.25101s0001, Bostr.25219s0009, Bostr.25219s0072, Bostr.25219s0129, Bostr.25219s0130, Bostr.25219s0162, Bostr.25219s0202, Bostr.25219s0248, Bostr.25219s0264, Bostr.25219s0267, Bostr.25219s0282, Bostr.25219s0300,
Bostr.25219s0317, Bostr.25219s0322, Bostr.25219s0329, Bostr.25219s0335, Bostr.25219s0357, Bostr.25219s0366, Bostr.25219s0370, Bostr.25219s0385, Bostr.25219s0387, Bostr.25219s0391, Bostr.25219s0416, Bostr.25219s0434, Bostr.25219s0471, Bostr.25219s0472, Bostr.25219s0483, Bostr.25219s0485, Bostr.25219s0486, Bostr.25219s0494, Bostr.25219s0530, Bostr.25219s0543, Bostr.25219s0550, Bostr.25219s0563, Bostr.25219s0565, Bostr.25301s0002, Bostr.25375s0015,
Bostr.25375s0042, Bostr.25460s0001, Bostr.25460s0003, Bostr.25463s0022, Bostr.25463s0035, Bostr.25463s0038, Bostr.25463s0073, Bostr.25463s0089, Bostr.25463s0110, Bostr.25463s0117, Bostr.25463s0140, Bostr.25463s0144, Bostr.25463s0150, Bostr.25463s0166, Bostr.25463s0175, Bostr.25463s0203, Bostr.25463s0212, Bostr.25463s0226, Bostr.25463s0250, Bostr.25463s0266, Bostr.25463s0286, Bostr.25463s0314, Bostr.25463s0416, Bostr.25463s0427, Bostr.25494s0040,
Bostr.25542s0030, Bostr.25542s0043, Bostr.25542s0060, Bostr.25542s0094, Bostr.25542s0130, Bostr.25542s0166, Bostr.25542s0180, Bostr.25542s0187, Bostr.25542s0215, Bostr.25542s0221, Bostr.25542s0238, Bostr.2570s0008, Bostr.2570s0026, Bostr.2570s0051, Bostr.2570s0056, Bostr.2570s0090, Bostr.2570s0099, Bostr.2570s0108, Bostr.2570s0121, Bostr.2570s0163, Bostr.2570s0193, Bostr.2570s0276, Bostr.2570s0277, Bostr.2570s0328, Bostr.2570s0329,
Bostr.25993s0010, Bostr.25993s0014, Bostr.25993s0059, Bostr.25993s0061, Bostr.25993s0096, Bostr.25993s0138, Bostr.25993s0148, Bostr.25993s0170, Bostr.25993s0200, Bostr.25993s0217, Bostr.25993s0219, Bostr.25993s0220, Bostr.25993s0221, Bostr.25993s0269, Bostr.25993s0294, Bostr.25993s0322, Bostr.25993s0328, Bostr.25993s0428, Bostr.25993s0442, Bostr.25993s0457, Bostr.25993s0495, Bostr.25993s0531, Bostr.25993s0532, Bostr.25993s0533, Bostr.25993s0536,
Bostr.25993s0554, Bostr.25993s0588, Bostr.2618s0030, Bostr.2618s0034, Bostr.2618s0035, Bostr.26326s0024, Bostr.26326s0062, Bostr.26326s0092, Bostr.26326s0110, Bostr.26326s0111, Bostr.26326s0123, Bostr.26326s0126, Bostr.26326s0154, Bostr.26326s0160, Bostr.26326s0170, Bostr.26326s0171, Bostr.26326s0172, Bostr.2647s0001, Bostr.26527s0007, Bostr.26527s0042, Bostr.26527s0057, Bostr.26527s0084, Bostr.26527s0146, Bostr.26527s0156, Bostr.26527s0164,
Bostr.26527s0173, Bostr.26527s0180, Bostr.26527s0202, Bostr.26527s0205, Bostr.26527s0237, Bostr.26527s0246, Bostr.26527s0250, Bostr.26527s0253, Bostr.26527s0266, Bostr.26527s0276, Bostr.26527s0296, Bostr.26527s0311, Bostr.26527s0313, Bostr.26527s0362, Bostr.26613s0001, Bostr.26613s0005, Bostr.26613s0006, Bostr.26675s0002, Bostr.26675s0028, Bostr.26675s0029, Bostr.26675s0061, Bostr.26675s0066, Bostr.26675s0110, Bostr.26675s0119, Bostr.26675s0120,
Bostr.26675s0143, Bostr.26675s0145, Bostr.26675s0146, Bostr.26675s0150, Bostr.26675s0190, Bostr.26675s0191, Bostr.26675s0224, Bostr.26675s0228, Bostr.26675s0246, Bostr.26675s0265, Bostr.26675s0314, Bostr.26675s0333, Bostr.26675s0388, Bostr.26675s0396, Bostr.26675s0403, Bostr.26675s0425, Bostr.26675s0439, Bostr.26833s0007, Bostr.26833s0038, Bostr.26833s0059, Bostr.26833s0065, Bostr.26833s0068, Bostr.26833s0074, Bostr.26833s0107, Bostr.26833s0113,
Bostr.26833s0117, Bostr.26833s0124, Bostr.26833s0125, Bostr.26833s0183, Bostr.26833s0189, Bostr.26833s0245, Bostr.26833s0253, Bostr.26833s0307, Bostr.26833s0326, Bostr.26833s0335, Bostr.26833s0341, Bostr.26833s0342, Bostr.26833s0385, Bostr.26833s0406, Bostr.26833s0408, Bostr.26833s0412, Bostr.26833s0413, Bostr.26833s0424, Bostr.26833s0449, Bostr.26833s0457, Bostr.26833s0460, Bostr.26833s0481, Bostr.26833s0493, Bostr.26833s0498, Bostr.26833s0518,
Bostr.26833s0529, Bostr.26833s0548, Bostr.26833s0550, Bostr.26833s0573, Bostr.26833s0587, Bostr.26833s0593, Bostr.26833s0673, Bostr.26833s0713, Bostr.26833s0730, Bostr.26833s0764, Bostr.26833s0769, Bostr.26833s0775, Bostr.26833s0780, Bostr.26833s0784, Bostr.26833s0811, Bostr.26833s0822, Bostr.26833s0829, Bostr.26833s0830, Bostr.26833s0831, Bostr.26833s0846, Bostr.26833s0868, Bostr.26833s0916, Bostr.26833s0950, Bostr.26833s0951, Bostr.26833s0955,
Bostr.26959s0017, Bostr.26959s0053, Bostr.26959s0064, Bostr.26959s0065, Bostr.26959s0082, Bostr.26959s0131, Bostr.26959s0196, Bostr.26959s0231, Bostr.26959s0235, Bostr.26959s0266, Bostr.26959s0276, Bostr.26959s0292, Bostr.26959s0299, Bostr.26959s0305, Bostr.26959s0306, Bostr.26959s0326, Bostr.26959s0371, Bostr.26959s0385, Bostr.26959s0419, Bostr.26959s0425, Bostr.26959s0426, Bostr.26959s0435, Bostr.27895s0029, Bostr.27895s0030, Bostr.27895s0047,
Bostr.27895s0116, Bostr.27895s0117, Bostr.27895s0140, Bostr.27895s0148, Bostr.27895s0149, Bostr.27895s0162, Bostr.27991s0001, Bostr.27991s0016, Bostr.27991s0034, Bostr.27991s0041, Bostr.27991s0104, Bostr.27991s0116, Bostr.27991s0123, Bostr.27991s0139, Bostr.27991s0149, Bostr.27991s0152, Bostr.27991s0163, Bostr.27991s0165, Bostr.27991s0191, Bostr.27991s0192, Bostr.27991s0202, Bostr.27991s0204, Bostr.27991s0214, Bostr.27991s0220, Bostr.27991s0221,
Bostr.28243s0049, Bostr.28243s0051, Bostr.28243s0064, Bostr.28574s0001, Bostr.28625s0009, Bostr.28625s0057, Bostr.28625s0075, Bostr.28625s0077, Bostr.28625s0092, Bostr.28625s0111, Bostr.28625s0115, Bostr.28625s0148, Bostr.28625s0234, Bostr.28625s0236, Bostr.28625s0241, Bostr.28625s0248, Bostr.28625s0253, Bostr.28625s0296, Bostr.28794s0022, Bostr.28794s0027, Bostr.28794s0036, Bostr.2902s0005, Bostr.2902s0028, Bostr.2902s0041, Bostr.2902s0145,
Bostr.2902s0152, Bostr.2902s0159, Bostr.2902s0252, Bostr.2902s0256, Bostr.2902s0267, Bostr.2902s0291, Bostr.2902s0300, Bostr.2902s0344, Bostr.2902s0401, Bostr.29044s0002, Bostr.29044s0019, Bostr.29044s0022, Bostr.29044s0035, Bostr.29044s0043, Bostr.29044s0064, Bostr.29044s0075, Bostr.29044s0076, Bostr.29044s0100, Bostr.29044s0107, Bostr.29223s0022, Bostr.29223s0031, Bostr.29223s0046, Bostr.29223s0048, Bostr.29223s0078, Bostr.29223s0115,
Bostr.29223s0131, Bostr.29223s0132, Bostr.29223s0133, Bostr.29223s0178, Bostr.29223s0202, Bostr.29246s0010, Bostr.29246s0013, Bostr.29246s0047, Bostr.29344s0011, Bostr.29505s0014, Bostr.29505s0027, Bostr.29514s0004, Bostr.29514s0020, Bostr.29514s0026, Bostr.29514s0050, Bostr.29514s0054, Bostr.29827s0014, Bostr.29827s0018, Bostr.29827s0044, Bostr.29827s0078, Bostr.29827s0084, Bostr.29827s0106, Bostr.29827s0113, Bostr.29827s0114, Bostr.29827s0122,
Bostr.29827s0145, Bostr.29827s0146, Bostr.29827s0149, Bostr.29827s0193, Bostr.29827s0207, Bostr.29827s0226, Bostr.29827s0235, Bostr.29827s0242, Bostr.29827s0253, Bostr.29827s0255, Bostr.29827s0286, Bostr.29827s0289, Bostr.2983s0005, Bostr.2983s0027, Bostr.2983s0035, Bostr.2983s0067, Bostr.2983s0087, Bostr.2983s0093, Bostr.2983s0094, Bostr.2983s0098, Bostr.2983s0105, Bostr.2983s0161, Bostr.2983s0173, Bostr.2983s0182, Bostr.2983s0183,
Bostr.2983s0189, Bostr.2983s0200, Bostr.2983s0208, Bostr.30057s0005, Bostr.30057s0010, Bostr.30057s0026, Bostr.30057s0027, Bostr.30057s0053, Bostr.30057s0054, Bostr.30057s0062, Bostr.30057s0066, Bostr.30057s0074, Bostr.30057s0087, Bostr.30141s0001, Bostr.30275s0008, Bostr.30275s0028, Bostr.30275s0084, Bostr.30275s0100, Bostr.30275s0133, Bostr.30275s0145, Bostr.30275s0153, Bostr.30275s0197, Bostr.30275s0201, Bostr.30275s0223, Bostr.30275s0225,
Bostr.30275s0236, Bostr.30275s0264, Bostr.30275s0277, Bostr.30275s0313, Bostr.30275s0323, Bostr.30275s0352, Bostr.30275s0368, Bostr.30275s0378, Bostr.30275s0387, Bostr.30275s0394, Bostr.30275s0413, Bostr.30275s0415, Bostr.30275s0438, Bostr.30275s0479, Bostr.30456s0001, Bostr.3053s0010, Bostr.3148s0049, Bostr.3148s0067, Bostr.3148s0068, Bostr.3148s0072, Bostr.3148s0091, Bostr.3148s0119, Bostr.3148s0166, Bostr.3148s0167, Bostr.3148s0168,
Bostr.3148s0210, Bostr.3148s0218, Bostr.3148s0222, Bostr.3148s0224, Bostr.3148s0252, Bostr.3148s0275, Bostr.3279s0003, Bostr.3279s0017, Bostr.3279s0023, Bostr.3279s0033, Bostr.3279s0035, Bostr.3279s0040, Bostr.3288s0008, Bostr.3288s0027, Bostr.3288s0063, Bostr.3288s0127, Bostr.3288s0192, Bostr.3288s0195, Bostr.3359s0025, Bostr.3359s0055, Bostr.3359s0076, Bostr.3359s0114, Bostr.3640s0037, Bostr.3640s0045, Bostr.3640s0061,
Bostr.3640s0080, Bostr.3640s0102, Bostr.3640s0108, Bostr.3640s0111, Bostr.3640s0130, Bostr.3640s0131, Bostr.3640s0139, Bostr.3751s0022, Bostr.3877s0004, Bostr.3877s0023, Bostr.3877s0032, Bostr.3877s0038, Bostr.4485s0014, Bostr.4824s0019, Bostr.4824s0020, Bostr.4824s0025, Bostr.4825s0009, Bostr.4825s0018, Bostr.4825s0023, Bostr.5022s0004, Bostr.5022s0031, Bostr.5022s0036, Bostr.5022s0044, Bostr.5022s0056, Bostr.5022s0089,
Bostr.5022s0137, Bostr.5325s0019, Bostr.5325s0074, Bostr.5325s0091, Bostr.5325s0126, Bostr.5342s0021, Bostr.5342s0024, Bostr.5763s0033, Bostr.5763s0073, Bostr.6251s0012, Bostr.6251s0037, Bostr.6251s0040, Bostr.6251s0052, Bostr.6251s0070, Bostr.6251s0080, Bostr.6251s0133, Bostr.6251s0140, Bostr.6251s0141, Bostr.6251s0146, Bostr.6251s0148, Bostr.6251s0153, Bostr.6251s0161, Bostr.6251s0162, Bostr.6309s0001, Bostr.6758s0014,
Bostr.6758s0019, Bostr.6758s0031, Bostr.6758s0032, Bostr.6864s0019, Bostr.6864s0020, Bostr.6864s0035, Bostr.6864s0053, Bostr.6864s0060, Bostr.6864s0067, Bostr.6864s0075, Bostr.6864s0137, Bostr.6864s0138, Bostr.6864s0149, Bostr.6864s0155, Bostr.6864s0185, Bostr.6864s0189, Bostr.6864s0196, Bostr.6864s0198, Bostr.6864s0209, Bostr.6864s0212, Bostr.6864s0222, Bostr.6864s0232, Bostr.6864s0252, Bostr.6864s0265, Bostr.6864s0274,
Bostr.6864s0276, Bostr.6864s0286, Bostr.7128s0005, Bostr.7128s0012, Bostr.7128s0043, Bostr.7128s0061, Bostr.7128s0064, Bostr.7128s0074, Bostr.7128s0102, Bostr.7128s0119, Bostr.7128s0120, Bostr.7128s0133, Bostr.7128s0161, Bostr.7128s0175, Bostr.7128s0177, Bostr.7128s0190, Bostr.7128s0208, Bostr.7128s0238, Bostr.7128s0274, Bostr.7128s0293, Bostr.7128s0305, Bostr.7128s0313, Bostr.7128s0357, Bostr.7128s0366, Bostr.7128s0387,
Bostr.7128s0391, Bostr.7128s0409, Bostr.7128s0468, Bostr.7128s0600, Bostr.7128s0610, Bostr.7128s0619, Bostr.7128s0633, Bostr.7128s0637, Bostr.7128s0680, Bostr.7128s0684, Bostr.7128s0704, Bostr.7200s0001, Bostr.7200s0016, Bostr.7200s0019, Bostr.7200s0034, Bostr.7200s0040, Bostr.7200s0067, Bostr.7200s0089, Bostr.7200s0099, Bostr.7200s0102, Bostr.7200s0118, Bostr.7200s0135, Bostr.7200s0142, Bostr.7200s0144, Bostr.7200s0169,
Bostr.7200s0171, Bostr.7200s0175, Bostr.7200s0182, Bostr.7305s0007, Bostr.7305s0041, Bostr.7305s0065, Bostr.7305s0074, Bostr.7365s0005, Bostr.7365s0006, Bostr.7365s0023, Bostr.7365s0024, Bostr.7365s0028, Bostr.7365s0029, Bostr.7365s0038, Bostr.7365s0059, Bostr.7522s0001, Bostr.7603s0001, Bostr.7867s0026, Bostr.7867s0031, Bostr.7867s0040, Bostr.7867s0047, Bostr.7867s0111, Bostr.7867s0113, Bostr.7867s0114, Bostr.7867s0140,
Bostr.7867s0178, Bostr.7867s0210, Bostr.7867s0247, Bostr.7867s0255, Bostr.7867s0260, Bostr.7867s0264, Bostr.7867s0270, Bostr.7867s0287, Bostr.7867s0345, Bostr.7867s0378, Bostr.7867s0391, Bostr.7867s0399, Bostr.7867s0436, Bostr.7867s0465, Bostr.7867s0479, Bostr.7867s0480, Bostr.7867s0503, Bostr.7867s0519, Bostr.7867s0531, Bostr.7867s0541, Bostr.7867s0544, Bostr.7867s0558, Bostr.7867s0582, Bostr.7867s0588, Bostr.7867s0596,
Bostr.7867s0608, Bostr.7867s0638, Bostr.7867s0698, Bostr.7867s0776, Bostr.7867s0786, Bostr.7867s0789, Bostr.7867s0860, Bostr.7867s0904, Bostr.7867s0927, Bostr.7867s0961, Bostr.7867s0999, Bostr.7867s1022, Bostr.7867s1038, Bostr.7867s1056, Bostr.7867s1057, Bostr.7867s1082, Bostr.7867s1112, Bostr.7867s1128, Bostr.7867s1145, Bostr.7867s1179, Bostr.7867s1183, Bostr.7867s1184, Bostr.7867s1185, Bostr.7867s1187, Bostr.7867s1191,
Bostr.7867s1203, Bostr.7867s1244, Bostr.7867s1276, Bostr.7867s1277, Bostr.7867s1291, Bostr.7867s1301, Bostr.7867s1363, Bostr.7867s1366, Bostr.7867s1385, Bostr.7867s1394, Bostr.7867s1437, Bostr.7867s1450, Bostr.7867s1460, Bostr.7867s1505, Bostr.7867s1506, Bostr.7867s1511, Bostr.7867s1535, Bostr.7867s1558, Bostr.7867s1566, Bostr.7867s1567, Bostr.7867s1573, Bostr.7867s1589, Bostr.7903s0008, Bostr.7903s0010, Bostr.7903s0042,
Bostr.7903s0115, Bostr.7903s0140, Bostr.7903s0153, Bostr.7903s0156, Bostr.7903s0160, Bostr.7903s0162, Bostr.7903s0168, Bostr.8111s0001, Bostr.8169s0012, Bostr.8169s0055, Bostr.8169s0058, Bostr.8819s0010, Bostr.8819s0012, Bostr.8819s0021, Bostr.8819s0038, Bostr.8819s0043, Bostr.8819s0055, Bostr.8819s0098, Bostr.8819s0099, Bostr.8819s0154, Bostr.8819s0160, Bostr.8819s0162, Bostr.8819s0165, Bostr.8819s0173, Bostr.8819s0174,
Bostr.8819s0189, Bostr.9017s0018, Bostr.9017s0019, Bostr.9017s0027, Bostr.9273s0001, Bostr.9345s0006, Bostr.9345s0041, Bostr.9345s0042, Bostr.9345s0066, Bostr.9345s0073, Bostr.9586s0002, Bostr.9600s0043, Bostr.9638s0011, Bostr.9638s0075, Bostr.9638s0076, Bostr.9638s0097, Bostr.9638s0099, Bostr.9638s0104, Bostr.9638s0118, Bostr.9638s0121

Regulon: Bostr.7867s0314 targets
